DNA replication in Indolivaga capnocytophagoides

Class: Genetic information processing. Proteins placed by automatic annotation (unreviewed entries).

Member: ribonucleoside-diphosphate reductase (EC 1.17.4.1). Genes: nrdE (E2605_02945, A0A4Y8L9M7), nrdF (E2605_02940, A0A4Y8LEX1)
  a 2'-deoxyribonucleoside 5'-diphosphate + [thioredoxin]-disulfide + H2O = a ribonucleoside 5'-diphosphate + [thioredoxin]-dithiol [RHEA:23252]
